Pathway: Autoimmune thyroid disease - Cercocebus atys (sooty mangabey)
KEGG pathway caty05320
Organism: Cercocebus atys (sooty mangabey) (Eukaryotes > Animals > Mammals > Primates)
Derived from the reference map by orthology, which does not show that the pathway is active here.
Class: Human Diseases > Immune disease

The classification of autoimmune throid disease (AITD) includes Hashimoto's thyroiditis (HT) or chronic autoimmune thyroiditis and its variants, Graves' disease (GD) and autoimmune atrophic thyroiditis or primary myxedema. HT is characterized by the presence of goitre, thyroid autoantibodies against thyroid peroxidase (TPO) and thyroglobulin (Tg) in serum and varying degrees of thyroid dysfunction. During HT, self-reactive CD4+ T lymphocytes (Th) recruit B cells and CD8+ T cells (CTL) into the thyroid. Disease progression leads to the death of thyroid cells and hypothyroidism. Both autoantibodies and thyroid-specific cytotoxic T lymphocytes (CTLs) have been proposed to be responsible for autoimmune thyrocyte depletion. In GD, the TSH-R is the most important autoantigen. Antibodies directed against it mimic the effects of the hormone on thyroid cells, TSH, stimulating autonomous production of thyroxine and triiodothyronine and causing hyperthyroidism. The presence of TSH-R-blocking antibodies that bind the TSH receptor in a similar fashion to the antibodies in patients with Grave's disease but that block rather than activate the receptor explains some cases of atrophic hypothyroidism.

Interactions and regulation (reference wiring, genes placed by orthology):
  CD80/CD86 activates CD28.
  105574087 [MHC2] group (105574087 [MHC2], 105574103 [MHC2], 105575000 [MHC2], 105575001 [MHC2], 105575002 [MHC2], 105575005 [MHC2], 105575006 [MHC2], 105575013 [MHC2], 105575014 [MHC2], 105575015 [MHC2], 105575603 [MHC2], 105575604 [MHC2], 105575605 [MHC2], 105575607 [MHC2], 105576724 [MHC2], 105576725 [MHC2], 105576726 [MHC2], 105583891 [MHC2], 105585184 [MHC2], 105589122 [MHC2], 105590469 [MHC2], 105593589 [MHC2], 105600305 [MHC2], 105600307 [MHC2]) activates 105593887 [TRAV] group (105593887 [TRAV], 105584618 [TRBV], 105584628 [TRBV], 105589715 [TRBV]).
  FASLG activates FAS.
  105574085 [MHC1] group (105574085 [MHC1], 105574086 [MHC1], 105575032 [MHC1], 105575610 [MHC1], 105575630 [MHC1], 105576339 [MHC1], 105576630 [MHC1], 105576705 [MHC1], 105576706 [MHC1], 105576707 [MHC1], 105576907 [MHC1], 105579752 [MHC1], 105583409 [MHC1], 105600036 [MHC1], 105600082 [MHC1], 105600083 [MHC1], 105600886 [MHC1]) activates 105593887 [TRAV] group.
  CD40LG activates CD40.
  105574042 [IGH] group (105574042 [IGH], 105574050 [IGH], 105574052 [IGH], 105574060 [IGH], 105574071 [IGH], 105574077 [IGH], 105574081 [IGH], 105574082 [IGH], 105574084 [IGH], 105575920 [IGH], 105575923 [IGH], 105575925 [IGH], 105576625 [IGH], 105576626 [IGH], 105577130 [IGH], 105577139 [IGH], 105577141 [IGH], 105577142 [IGH], 105577143 [IGH], 105577144 [IGH], 105577151 [IGH], 105594283 [IGH]) activates TSHR.
  CD86 activates CD28.
  105574042 [IGH] group inhibits TSHR.

Genes:
  TPO (105587598): LOW QUALITY PROTEIN: thyroid peroxidase [K00431; EC 1.11.1.8]
  GZMB (105600215): granzyme B [K01353; EC 3.4.21.79]
  CD40 (105588507): tumor necrosis factor receptor superfamily member 5 isoform X1 [K03160]
  CD40LG (105592681): CD40 ligand [K03161]
  TSHR (105590920): thyrotropin receptor isoform X1 [K04249]
  FASLG (105597557): tumor necrosis factor ligand superfamily member 6 [K04389]
  FAS (105587157): tumor necrosis factor receptor superfamily member 6 [K04390]
  TSHB (105596339): thyrotropin subunit beta [K05251]
  CD80 (105589728): T-lymphocyte activation antigen CD80 isoform X1 [K05412]
  CD86 (105589768): T-lymphocyte activation antigen CD86 isoform X1 [K05413]
  105591326: interferon alpha [K05414]
  IFNA8 (105591327): interferon alpha-8 [K05414]
  IFNA2 (105591328): interferon alpha-2 [K05414]
  105591330: interferon alpha [K05414]
  105591332: interferon alpha [K05414]
  105591336: interferon alpha [K05414]
  105591337: interferon alpha [K05414]
  105591338: interferon alpha [K05414]
  IL5 (105599744): interleukin-5 isoform X1 [K05428]
  IL2 (105595801): interleukin-2 [K05429]
  IL4 (105599747): interleukin-4 [K05430]
  IL10 (105576723): interleukin-10 [K05443]
  CD28 (105580070): T-cell-specific surface glycoprotein CD28 isoform X1 [K06470]
  CTLA4 (105580074): cytotoxic T-lymphocyte protein 4 isoform X1 [K06538]
  105574085: MHC class I antigen [K06751]
  105574086: MHC class I antigen [K06751]
  105575032: MHC class I antigen [K06751]
  105575610: MHC class I antigen [K06751]
  105575630: MHC class I antigen [K06751]
  105576339: MHC class I antigen [K06751]
  105576630: MHC class I antigen [K06751]
  105576705: MHC class I antigen [K06751]
  105576706: MHC class I antigen [K06751]
  105576707: MHC class I antigen [K06751]
  105576907: MHC class I antigen [K06751]
  105579752: MHC class I antigen [K06751]
  105583409: MHC class I antigen [K06751]
  105600036: MHC class I antigen [K06751]
  105600082: MHC class I antigen [K06751]
  105600083: MHC class I antigen [K06751]
  105600886: MHC class I antigen [K06751]
  105574087: MHC class II antigen [K06752]
  105574103: MHC class II antigen [K06752]
  105575000: MHC class II antigen [K06752]
  105575001: MHC class II antigen [K06752]
  105575002: MHC class II antigen [K06752]
  105575005: MHC class II antigen [K06752]
  105575006: MHC class II antigen [K06752]
  105575013: MHC class II antigen [K06752]
  105575014: MHC class II antigen [K06752]
  105575015: MHC class II antigen [K06752]
  105575603: MHC class II antigen [K06752]
  105575604: MHC class II antigen [K06752]
  105575605: MHC class II antigen [K06752]
  105575607: MHC class II antigen [K06752]
  105576724: MHC class II antigen [K06752]
  105576725: MHC class II antigen [K06752]
  105576726: MHC class II antigen [K06752]
  105583891: MHC class II antigen [K06752]
  105585184: MHC class II antigen [K06752]
  105589122: MHC class II antigen [K06752]
  105590469: MHC class II antigen [K06752]
  105593589: MHC class II antigen [K06752]
  105600305: MHC class II antigen [K06752]
  105600307: MHC class II antigen [K06752]
  105574042: immunoglobulin heavy chain [K06856]
  105574050: immunoglobulin heavy chain [K06856]
  105574052: immunoglobulin heavy chain [K06856]
  105574060: immunoglobulin heavy chain [K06856]
  105574071: immunoglobulin heavy chain [K06856]
  105574077: immunoglobulin heavy chain [K06856]
  105574081: immunoglobulin heavy chain [K06856]
  105574082: immunoglobulin heavy chain [K06856]
  105574084: immunoglobulin heavy chain [K06856]
  105575920: immunoglobulin heavy chain [K06856]
  105575923: immunoglobulin heavy chain [K06856]
  105575925: immunoglobulin heavy chain [K06856]
  105576625: immunoglobulin heavy chain [K06856]
  105576626: immunoglobulin heavy chain [K06856]
  105577130: immunoglobulin heavy chain [K06856]
  105577139: immunoglobulin heavy chain [K06856]
  105577141: immunoglobulin heavy chain [K06856]
  105577142: immunoglobulin heavy chain [K06856]
  105577143: immunoglobulin heavy chain [K06856]
  105577144: immunoglobulin heavy chain [K06856]
  105577151: immunoglobulin heavy chain [K06856]
  105594283: immunoglobulin heavy chain [K06856]
  PRF1 (105597281): perforin-1 isoform X1 [K07818]
  CGA (105589009): glycoprotein hormones alpha chain [K08522]
  105593887: T cell receptor alpha chain V region [K10784]
  105584618: T-cell receptor beta chain V region [K10785]
  105584628: T-cell receptor beta chain V region [K10785]
  105589715: T-cell receptor beta chain V region [K10785]
  TG (105588359): thyroglobulin [K10809]
